N-acetylneuraminate degradation in Centipeda periodontii DSM 2778

Class: Amino-sugar metabolism. Proteins placed by automatic annotation (unreviewed entries).

Sub-pathway: D-fructose 6-phosphate from N-acetylneuraminate
Step 1 of 5: N-acetylneuraminate lyase (EC 4.1.3.3). Genes: nanA (HMPREF9081_0522, F5RJV1)
  aceneuramate = aldehydo-N-acetyl-D-mannosamine + pyruvate [RHEA:23296]
Step 3 of 5: N-acylglucosamine-6-phosphate 2-epimerase (EC 5.1.3.9). Genes: nanE (HMPREF9081_0523, F5RJV2)
  an N-acyl-D-glucosamine 6-phosphate = an N-acyl-D-mannosamine 6-phosphate [RHEA:23932]
Step 5 of 5: glucosamine-6-phosphate deaminase (EC 3.5.99.6). Genes: nagB (HMPREF9081_0525, F5RJV4)
  alpha-D-glucosamine 6-phosphate + H2O = beta-D-fructose 6-phosphate + NH4(+) [RHEA:12172]
